# Cell wall organisation > pectin > rhamnogalacturonan I > biosynthesis > 1,5-alpha-arabinosyltransferase (ARAD)

Organism: Beta vulgaris subsp. vulgaris
Source: MapMan bin assignment (MapMan store resource 534)

Genes assigned to this bin (1):
- bv8_188780_qhoq

Identifier: 21.3.2.1.2
Parent bin: Cell wall organisation > pectin > rhamnogalacturonan I > biosynthesis
